Glycosphingolipid biosynthesis - lacto and neolacto series - Astur gentilis (Northern goshawk)
KEGG pathway agen00601
Organism: Astur gentilis (Northern goshawk) (Eukaryotes > Animals > Birds > Accipitriformes)
The steps and any description are KEGG's general ones. This genome's genes are matched to them by orthology.
Only part of this genome's gene assignments is listed here.
Class: Metabolism > Glycan biosynthesis and metabolism

## Glycosphingolipid biosynthesis, lacto-series, LacCer => Lc4Cer (module M00070, complete in this genome)
1) Lactosylceramide => Lc3Cer. UDP-N-acetyl-D-glucosamine + Lactosylceramide <=> UDP + Lc3Cer (R05971, EC 2.4.1.206). Catalysed by beta-1,3-N-acetylglucosaminyltransferase 5: B3GNT5 (126039964).
2) Lc3Cer => Lc4Cer. UDP-D-galactose + Lc3Cer <=> UDP + Lc4Cer (R06006, EC 2.4.1.86). Catalysed by beta-1,3-galactosyltransferase 5: B3GALT5 (126053284); beta-1,3-galactosyltransferase 1: B3GALT1 (126037559); beta-1,3-galactosyltransferase 2: B3GALT2 (126041682), 126041684, 126042837.

## Further reactions
  Lc3Cer => Paragloboside. UDP-D-galactose + Lc3Cer <=> UDP + Paragloboside (R05977, EC 2.4.1.275, 2.4.1.-). Catalysed by beta-1,4-galactosyltransferase 1: B4GALT1 (126036022); beta-1,4-galactosyltransferase 2: B4GALT2 (126042125); beta-1,4-galactosyltransferase 3: B4GALT3 (126040781), 126048935; beta-1,4-galactosyltransferase 4: B4GALT4 (126048934).
  Lc4Cer => 3'-isoLM1. CMP-N-acetylneuraminate + Lc4Cer <=> CMP + 3'-isoLM1 (R06153, EC 2.4.3.6). Catalysed by N-acetyllactosaminide alpha-2,3-sialyltransferase (sialyltransferase 6): ST3GAL3 (126041789); beta-galactoside alpha-2,3-sialyltransferase (sialyltransferase 4C): ST3GAL4 (126038585).
  3'-isoLM1 => Fuc-3'-isoLM1. GDP-L-fucose + 3'-isoLM1 <=> GDP + Fuc-3'-isoLM1 (R06165, EC 2.4.1.65). Catalysed by galactoside 3(4)-fucosyltransferase 3: 126041904.
  Lc4Cer => Fuc-Lc4Cer. GDP-L-fucose + Lc4Cer <=> GDP + Fuc-Lc4Cer (R06155, EC 2.4.1.65). Catalysed by galactoside 3(4)-fucosyltransferase 3: 126041904.
  IV2Fuc-Lc4Cer => IV2Fuc,III4Fuc-Lc4Cer. GDP-L-fucose + IV2Fuc-Lc4Cer <=> GDP + IV2Fuc,III4Fuc-Lc4Cer (R06163, EC 2.4.1.65). Catalysed by galactoside 3(4)-fucosyltransferase 3: 126041904.
  Type IA glycolipid => ALeb glycolipid. GDP-L-fucose + Type IA glycolipid <=> GDP + ALeb glycolipid (R06162, EC 2.4.1.65). Catalysed by galactoside 3(4)-fucosyltransferase 3: 126041904.
  Type IB glycolipid => BLeb glycolipid. GDP-L-fucose + Type IB glycolipid <=> GDP + BLeb glycolipid (R06164, EC 2.4.1.65). Catalysed by galactoside 3(4)-fucosyltransferase 3: 126041904.
  Paragloboside => nLc5Cer. UDP-N-acetyl-D-glucosamine + Paragloboside <=> UDP + nLc5Cer (R05975, EC 2.4.1.149). Catalysed by N-acetyllactosaminide beta-1,3-N-acetylglucosaminyltransferase: B3GNT2 (126038263); beta-1,3-N-acetylglucosaminyltransferase 3: B3GNT3 (126041852); beta-1,3-N-acetylglucosaminyltransferase 4: B3GNT4 (126040236).
  nLc5Cer => nLc6Cer. UDP-D-galactose + nLc5Cer <=> UDP + nLc6Cer (R06033, EC 2.4.1.-). Catalysed by beta-1,4-galactosyltransferase 1: B4GALT1; beta-1,4-galactosyltransferase 3: B4GALT3, 126048935; beta-1,4-galactosyltransferase 4: B4GALT4.
  nLc6Cer => nLc7Cer. UDP-N-acetyl-D-glucosamine + nLc6Cer <=> UDP + nLc7Cer (R05974, EC 2.4.1.149). Catalysed by N-acetyllactosaminide beta-1,3-N-acetylglucosaminyltransferase: B3GNT2; beta-1,3-N-acetylglucosaminyltransferase 3: B3GNT3.
  VI2Fuc-nLc6 => (Gal)3 (Glc)1 (GlcNAc)2 (LFuc)2 (Cer)1. GDP-L-fucose + VI2Fuc-nLc6 <=> GDP + G00081 (R06076, EC 2.4.1.152, 2.4.1.65). Catalysed by galactoside 3(4)-fucosyltransferase 3: 126041904; 4-galactosyl-N-acetylglucosaminide 3-alpha-L-fucosyltransferase: FUT9 (126045955); galactoside alpha-1,3-fucosyltransferase 4: FUT4 (126048475).
  (Gal)3 (Glc)1 (GlcNAc)2 (LFuc)2 (Cer)1 => Trifucosyl Lewis y. GDP-L-fucose + G00081 <=> GDP + Trifucosyl Lewis y (R06227, EC 2.4.1.152, 2.4.1.65, 2.4.1.-). Catalysed by galactoside 3(4)-fucosyltransferase 3: 126041904; 4-galactosyl-N-acetylglucosaminide 3-alpha-L-fucosyltransferase: FUT9; galactoside alpha-1,3-fucosyltransferase 4: FUT4.
  nLc6Cer => VI3NeuAc-nLc6Cer. CMP-N-acetylneuraminate + nLc6Cer <=> CMP + VI3NeuAc-nLc6Cer (R06037, EC 2.4.3.6). Catalysed by N-acetyllactosaminide alpha-2,3-sialyltransferase (sialyltransferase 10): ST3GAL6 (126049102).
  nLc6Cer => V3Fuc-nLc6Cer. GDP-L-fucose + nLc6Cer <=> GDP + V3Fuc-nLc6Cer (R06038, EC 2.4.1.152, 2.4.1.65, 2.4.1.-). Catalysed by galactoside 3(4)-fucosyltransferase 3: 126041904; 4-galactosyl-N-acetylglucosaminide 3-alpha-L-fucosyltransferase: FUT9; galactoside alpha-1,3-fucosyltransferase 4: FUT4.
  V3Fuc-nLc6Cer => V3Fuc,III3Fuc-nLc6Cer. GDP-L-fucose + V3Fuc-nLc6Cer <=> GDP + V3Fuc,III3Fuc-nLc6Cer (R06221, EC 2.4.1.152, 2.4.1.65, 2.4.1.-). Catalysed by galactoside 3(4)-fucosyltransferase 3: 126041904; 4-galactosyl-N-acetylglucosaminide 3-alpha-L-fucosyltransferase: FUT9; galactoside alpha-1,3-fucosyltransferase 4: FUT4.
  nLc6Cer => (Gal)3 (Glc)1 (GlcNAc)3 (Cer)1. UDP-N-acetyl-D-glucosamine + nLc6Cer <=> UDP + G00077 (R06189, EC 2.4.1.150). Catalysed by N-acetyllactosaminide beta-1,6-N-acetylglucosaminyltransferase: GCNT2 (126048702).
  nLc6Cer => III3Fuc-nLc6Cer. GDP-L-fucose + nLc6Cer <=> GDP + III3Fuc-nLc6Cer (R06230, EC 2.4.1.152, 2.4.1.65, 2.4.1.-). Catalysed by galactoside 3(4)-fucosyltransferase 3: 126041904; 4-galactosyl-N-acetylglucosaminide 3-alpha-L-fucosyltransferase: FUT9; galactoside alpha-1,3-fucosyltransferase 4: FUT4.
  Type II B antigen => III3,IV2Fuca,IV3Gala-nLc4-Cer. Type II B antigen + GDP-L-fucose <=> III3,IV2Fuca,IV3Gala-nLc4-Cer + GDP (R13174, EC 2.4.1.65). Catalysed by galactoside 3(4)-fucosyltransferase 3: 126041904.
  IV2Fuc-nLc4Cer => III3,IV2Fuc-nLc4Cer. GDP-L-fucose + IV2Fuc-nLc4Cer <=> GDP + III3,IV2Fuc-nLc4Cer (R06095, EC 2.4.1.152, 2.4.1.65, 2.4.1.-). Catalysed by galactoside 3(4)-fucosyltransferase 3: 126041904; 4-galactosyl-N-acetylglucosaminide 3-alpha-L-fucosyltransferase: FUT9; galactoside alpha-1,3-fucosyltransferase 4: FUT4.
  Type II A antigen => III3,IV2Fuca,IV3GalNAca-nLc4-Cer. Type II A antigen + GDP-L-fucose <=> III3,IV2Fuca,IV3GalNAca-nLc4-Cer + GDP (R13173, EC 2.4.1.65). Catalysed by galactoside 3(4)-fucosyltransferase 3: 126041904.
  Paragloboside => III3Fuc-nLc4Cer. GDP-L-fucose + Paragloboside <=> GDP + III3Fuc-nLc4Cer (R06025, EC 2.4.1.152, 2.4.1.65, 2.4.1.-). Catalysed by galactoside 3(4)-fucosyltransferase 3: 126041904; 4-galactosyl-N-acetylglucosaminide 3-alpha-L-fucosyltransferase: FUT9; galactoside alpha-1,3-fucosyltransferase 4: FUT4.
  Paragloboside => Sialyl-3-paragloboside. CMP-N-acetylneuraminate + Paragloboside <=> CMP + Sialyl-3-paragloboside (R06026, EC 2.4.3.6). Catalysed by N-acetyllactosaminide alpha-2,3-sialyltransferase (sialyltransferase 10): ST3GAL6.
  Sialyl-3-paragloboside => 3',8'-LD1. CMP-N-acetylneuraminate + Sialyl-3-paragloboside <=> CMP + 3',8'-LD1 (R06032, EC 2.4.3.8). Catalysed by alpha-N-acetylneuraminate alpha-2,8-sialyltransferase (sialyltransferase 8A): ST8SIA1 (126047785).
  Sialyl-3-paragloboside => IV3NeuAc,III3Fuc-nLc4Cer. GDP-L-fucose + Sialyl-3-paragloboside <=> GDP + IV3NeuAc,III3Fuc-nLc4Cer (R06075, EC 2.4.1.65, 2.4.1.-). Catalysed by galactoside 3(4)-fucosyltransferase 3: 126041904; galactoside alpha-1,3-fucosyltransferase 4: FUT4; galactoside alpha-1,3-fucosyltransferase 7: FUT7 (126052468).
  Paragloboside => IV4Gala-nLc4-Cer. UDP-D-galactose + Paragloboside <=> UDP + IV4Gala-nLc4-Cer (R11375, EC 2.4.1.228). Catalysed by lactosylceramide 4-alpha-galactosyltransferase: A4GALT (126047922), 126047923.
  Paragloboside => PX2. UDP-N-acetyl-D-galactosamine + Paragloboside <=> UDP + PX2 (R11378, EC 2.4.1.79). Catalysed by galactosylgalactosylglucosylceramide beta-D-acetylgalactosaminyltransferase: B3GALNT1 (126039173).
  nLc8Cer => (Gal)4 (Glc)1 (GlcNAc)3 (LFuc)1 (Cer)1. GDP-L-fucose + nLc8Cer <=> GDP + G00084 (R06039, EC 2.4.1.152, 2.4.1.65, 2.4.1.-). Catalysed by galactoside 3(4)-fucosyltransferase 3: 126041904; 4-galactosyl-N-acetylglucosaminide 3-alpha-L-fucosyltransferase: FUT9; galactoside alpha-1,3-fucosyltransferase 4: FUT4.
  (Gal)4 (Glc)1 (GlcNAc)3 (LFuc)1 (Cer)1 => (Gal)4 (Glc)1 (GlcNAc)3 (LFuc)2 (Cer)1. GDP-L-fucose + G00084 <=> GDP + G00085 (R06222, EC 2.4.1.152, 2.4.1.65, 2.4.1.-). Catalysed by galactoside 3(4)-fucosyltransferase 3: 126041904; 4-galactosyl-N-acetylglucosaminide 3-alpha-L-fucosyltransferase: FUT9; galactoside alpha-1,3-fucosyltransferase 4: FUT4.
  (Gal)4 (Glc)1 (GlcNAc)3 (LFuc)2 (Cer)1 => (Gal)4 (Glc)1 (GlcNAc)3 (LFuc)3 (Cer)1. GDP-L-fucose + G00085 <=> GDP + G00086 (R06224, EC 2.4.1.152, 2.4.1.65, 2.4.1.-). Catalysed by galactoside 3(4)-fucosyltransferase 3: 126041904; 4-galactosyl-N-acetylglucosaminide 3-alpha-L-fucosyltransferase: FUT9; galactoside alpha-1,3-fucosyltransferase 4: FUT4.

## Modules complete in this genome
  Glycosphingolipid biosynthesis, lacto-series, LacCer => Lc4Cer (M00070)
  Glycosphingolipid biosynthesis, neolacto-series, LacCer => nLc4Cer (M00071)
